L-phenylalanine degradation in Billgrantia montanilacus

Class: Amino-acid degradation. Proteins placed by automatic annotation (unreviewed entries).

Sub-pathway: acetoacetate and fumarate from L-phenylalanine
Step 1 of 6: phenylalanine 4-monooxygenase (EC 1.14.16.1). Genes: DU505_10745 (A0A368TY27)
  (6R)-L-erythro-5,6,7,8-tetrahydrobiopterin + L-phenylalanine + O2 = (4aS,6R)-4a-hydroxy-L-erythro-5,6,7,8-tetrahydrobiopterin + L-tyrosine [RHEA:20273]
Step 4 of 6: homogentisate 1,2-dioxygenase (EC 1.13.11.5). Genes: hmgA (DU505_12120, A0A368TW06)
  homogentisate + O2 = 4-maleylacetoacetate + H(+) [RHEA:15449]
